One subsystem of EMBL GEMs Brevibacterium linens BS258, a genome-scale metabolic model of Brevibacterium linens BS258: 11 reactions and 8 genes.
The model file names no subsystems; reactions are grouped by the subsystem or pathway that their identifiers have in BiGG, VMH, KEGG or MetaCyc, so a group may be only a fragment of its pathway.

1. Acetylornithine deacetylase, EC 3.5.1.14, 3.5.1.16
   N2-Acetyl-L-ornithine + H2O → Acetate + L Ornithine  (cytosol)
   Genes: WP_062861635.1

2. N6 acetyl LL 2 6 diaminoheptanedioate amidohydrolase
   H2O + N6 Acetyl LL 2 6 diaminopimelate ⇌ LL-2,6-Diaminoheptanedioate + Acetate  (cytosol)
   Genes: WP_039210155.1

3. Ornithine transaminase, EC 2.6.1.13
   2-Oxoglutarate + L Ornithine → L-Glutamate + L-Glutamate 5-semialdehyde  (cytosol)

4. Acetyl L L diaminopimelate aminotransferase
   L-Glutamate + N Acetyl L 2 amino 6 oxopimelate → 2-Oxoglutarate + N6 Acetyl LL 2 6 diaminopimelate  (cytosol)
   Genes: WP_062860852.1

5. Tetrahydrodipicolinate acetyltransferase, EC 2.3.1.-, 2.3.1.89
   Acetyl-CoA + H2O + 2,3,4,5-Tetrahydrodipicolinate → CoA + N Acetyl L 2 amino 6 oxopimelate  (cytosol)

6. Gamma glutamyltransferase, EC 3.4.19, 3.4.19.13
   Reduced glutathione + H2O ⇌ Cys-Gly + L-Glutamate  (extracellular space)
   Genes: WP_062860527.1

7. Imidazolonepropionase, EC 3.5.2, 3.5.2.7
   H2O + 4-Imidazolone-5-propanoate → N-Formimidoyl-L-glutamate  (cytosol)
   Genes: WP_062860632.1

8. Phosphoribosyl AMP cyclohydrolase, EC 3.5.4.19
   H+ + H2O + 1-(5-Phosphoribosyl)-AMP → 1-(5-Phosphoribosyl)-5-[(5-phosphoribosylamino)methylideneamino]imidazole-4-carboxamide  (cytosol)
   Genes: WP_052239788.1

9. Tryptophanase  L cysteine, EC 4.4.1.1, 4.4.1.28, 4.4.1.8
   L-Cysteine + H2O → H+ + Hydrogen sulfide + Ammonium + Pyruvate  (cytosol)
   Genes: WP_062862371.1

10. L methionine S oxide reductase  trdrd, EC 1.8.4.13, 1.8.4.14
   Reduced thioredoxin + L Methionine S oxide → H2O + L-Methionine + Oxidized thioredoxin  (cytosol)
   Genes: WP_062861229.1

11. L methionine S oxide reductase  H2O2
   Hydrogen peroxide + L-Methionine → H2O + L Methionine S oxide  (cytosol)
   Genes: WP_062861229.1

Subsystem: Amino acids and related molecules